Terpenoid backbone biosynthesis - Venatoribacter cucullus
KEGG pathway vcw00900
Organism: Venatoribacter cucullus (Prokaryotes > Bacteria > other Gammaproteobacteria > Venatoribacter)
The steps and any description are KEGG's general ones. This genome's genes are matched to them by orthology.
Class: Metabolism > Metabolism of terpenoids and polyketides

[C5 isoprenoid biosynthesis, non-mevalonate pathway (module M00096, partly present)]
Step 1: D-Glyceraldehyde 3-phosphate + Pyruvate <=> 1-Deoxy-D-xylulose 5-phosphate. Pyruvate + D-Glyceraldehyde 3-phosphate <=> 1-Deoxy-D-xylulose 5-phosphate + CO2 (R05636, EC 2.2.1.7). Catalysed by 1-deoxy-D-xylulose-5-phosphate synthase: GJQ55_01375.
Step 2: 1-Deoxy-D-xylulose 5-phosphate => 2-C-Methyl-D-erythritol 4-phosphate. 2-C-Methyl-D-erythritol 4-phosphate + NADP+ <=> 1-Deoxy-D-xylulose 5-phosphate + NADPH + H+ (R05688, EC 1.1.1.267). Catalysed by 1-deoxy-D-xylulose-5-phosphate reductoisomerase: GJQ55_09255.
Step 3: 2-C-Methyl-D-erythritol 4-phosphate => 4-(Cytidine 5'-diphospho)-2-C-methyl-D-erythritol. 2-C-Methyl-D-erythritol 4-phosphate + CTP <=> 4-(Cytidine 5'-diphospho)-2-C-methyl-D-erythritol + Diphosphate (R05633, EC 2.7.7.60). Catalysed by 2-C-methyl-D-erythritol 4-phosphate cytidylyltransferase: ispD (GJQ55_11050).
Step 4: 4-(Cytidine 5'-diphospho)-2-C-methyl-D-erythritol => 2-Phospho-4-(cytidine 5'-diphospho)-2-C-methyl-D-erythritol. 4-(Cytidine 5'-diphospho)-2-C-methyl-D-erythritol + ATP <=> 2-Phospho-4-(cytidine 5'-diphospho)-2-C-methyl-D-erythritol + ADP (R05634, EC 2.7.1.148). Catalysed by 4-diphosphocytidyl-2-C-methyl-D-erythritol kinase: ispE (GJQ55_03420).
Step 5: 2-Phospho-4-(cytidine 5'-diphospho)-2-C-methyl-D-erythritol => 2-C-Methyl-D-erythritol 2,4-cyclodiphosphate. 2-Phospho-4-(cytidine 5'-diphospho)-2-C-methyl-D-erythritol <=> 2-C-Methyl-D-erythritol 2,4-cyclodiphosphate + CMP (R05637, EC 4.6.1.12). Catalysed by 2-C-methyl-D-erythritol 2,4-cyclodiphosphate synthase: ispF (GJQ55_11045).
Step 6: 2-C-Methyl-D-erythritol 2,4-cyclodiphosphate => 1-Hydroxy-2-methyl-2-butenyl 4-diphosphate. 2-C-Methyl-D-erythritol 2,4-cyclodiphosphate + 2 Reduced ferredoxin <=> 1-Hydroxy-2-methyl-2-butenyl 4-diphosphate + H2O + 2 Oxidized ferredoxin (R08689, EC 1.17.7.1). Catalysed by (E)-4-hydroxy-3-methylbut-2-enyl-diphosphate synthase: ispG (GJQ55_03660). Alternatively: 1-Hydroxy-2-methyl-2-butenyl 4-diphosphate + H2O + Oxidized flavodoxin <=> 2-C-Methyl-D-erythritol 2,4-cyclodiphosphate + Reduced flavodoxin (R10859, EC 1.17.7.3). Catalysed by (E)-4-hydroxy-3-methylbut-2-enyl-diphosphate synthase: ispG.
Step 7: 1-Hydroxy-2-methyl-2-butenyl 4-diphosphate => Isopentenyl diphosphate. 1-Hydroxy-2-methyl-2-butenyl 4-diphosphate + 2 Reduced ferredoxin + 2 H+ <=> Isopentenyl diphosphate + 2 Oxidized ferredoxin + H2O (R05884, EC 1.17.7.4). Catalysed by 4-hydroxy-3-methylbut-2-en-1-yl diphosphate reductase: ispH (GJQ55_02430).
Step 8: Isopentenyl diphosphate <=> Dimethylallyl diphosphate. Reaction R01123. No gene is listed for this step.

[C10-C20 isoprenoid biosynthesis, bacteria (module M00364, partly present)]
Step 1: Dimethylallyl diphosphate + Isopentenyl diphosphate => Geranyl diphosphate. Dimethylallyl diphosphate + Isopentenyl diphosphate <=> Diphosphate + Geranyl diphosphate (R01658, EC 2.5.1.1). Catalysed by farnesyl diphosphate synthase: ispA (GJQ55_01370).
Step 2: Geranyl diphosphate + Isopentenyl diphosphate => trans,trans-Farnesyl diphosphate. Geranyl diphosphate + Isopentenyl diphosphate <=> Diphosphate + trans,trans-Farnesyl diphosphate (R02003, EC 2.5.1.10). Catalysed by farnesyl diphosphate synthase: ispA.
Step 3: trans,trans-Farnesyl diphosphate + Isopentenyl diphosphate => Geranylgeranyl diphosphate. Reaction R02061. No gene is listed for this step.

[Further reactions]
* Acetyl-CoA <=> Acetoacetyl-CoA. 2 Acetyl-CoA <=> CoA + Acetoacetyl-CoA (R00238, EC 2.3.1.9). Catalysed by acetyl-CoA C-acetyltransferase: GJQ55_08595, GJQ55_00775, GJQ55_02615, GJQ55_03375.
* trans-Anhydromevalonate 5-phosphate => Isopentenyl phosphate. trans-Anhydromevalonate 5-phosphate <=> Isopentenyl phosphate + CO2 (R12895, EC 4.1.1.126). Catalysed by flavin prenyltransferase: GJQ55_02790.
* 1-Hydroxy-2-methyl-2-butenyl 4-diphosphate => Dimethylallyl diphosphate. Dimethylallyl diphosphate + 2 Oxidized ferredoxin + H2O <=> 1-Hydroxy-2-methyl-2-butenyl 4-diphosphate + 2 Reduced ferredoxin + 2 H+ (R08210, EC 1.17.7.4). Catalysed by 4-hydroxy-3-methylbut-2-en-1-yl diphosphate reductase: ispH.
* trans,trans-Farnesyl diphosphate => di-trans,poly-cis-Undecaprenyl diphosphate. trans,trans-Farnesyl diphosphate + 8 Isopentenyl diphosphate <=> di-trans,poly-cis-Undecaprenyl diphosphate + 8 Diphosphate (R06447, EC 2.5.1.31). Catalysed by undecaprenyl diphosphate synthase: uppS (GJQ55_09265).
* trans,trans-Farnesyl diphosphate => all-trans-Octaprenyl diphosphate. trans,trans-Farnesyl diphosphate + 5 Isopentenyl diphosphate <=> all-trans-Octaprenyl diphosphate + 5 Diphosphate (R09248, EC 2.5.1.90). Catalysed by octaprenyl-diphosphate synthase: GJQ55_02370.
